Siroheme biosynthesis in Clostridium tarantellae

Class: Porphyrin-containing compound metabolism. Proteins placed by automatic annotation (unreviewed entries).

Other members. Genes: GBZ86_09780 (A0A6I1MM32)
